tRNA modification in Thiomicrorhabdus indica 13-15A

Genome GCF_004293625.1 (Gammaproteobacteria); 39 of 67 orthologous groups present.

- DusA, tRNA-dihydrouridine synthase (COG0042; EC 1.3.1.91): D9T12_RS02810 (WP_130536752.1, 325 aa), D9T12_RS06250 (WP_130537369.1, 375 aa)
  (1) 5,6-dihydrouridine(20) in tRNA + NADP(+) = uridine(20) in tRNA + NADPH + H(+). (2) 5,6-dihydrouridine(20) in tRNA + NAD(+) = uridine(20) in tRNA + NADH + H(+)
- MiaA, tRNA A37 N6-isopentenylltransferase MiaA (COG0324; EC 2.5.1.75): D9T12_RS04845 (WP_130537119.1, 325 aa)
  adenosine(37) in tRNA + dimethylallyl diphosphate = N(6)-dimethylallyladenosine(37) in tRNA + diphosphate
- MiaB, tRNA A37 methylthiotransferase MiaB (COG0621; EC 2.8.4.3): D9T12_RS05820 (WP_130537294.1, 458 aa), D9T12_RS09965 (WP_130538031.1, 478 aa)
  N(6)-dimethylallyladenosine(37) in tRNA + (sulfur carrier)-SH + AH2 + 2 S-adenosyl-L-methionine = 2-methylsulfanyl-N(6)-dimethylallyladenosine(37) in tRNA + (sulfur carrier)-H + 5'-deoxyadenosine + L-methionine + A + S-adenosyl-L-homocysteine + 2 H(+)
- TsaB, tRNA A37 threonylcarbamoyladenosine modification protein TsaB (COG1214): D9T12_RS06530 (WP_165395052.1, 268 aa)
- TsaC, tRNA A37 threonylcarbamoyladenosine synthetase subunit TsaC/SUA5/YrdC (COG0009; EC 2.7.7.87): D9T12_RS00250 (WP_130536292.1, 185 aa), D9T12_RS06330 (WP_130537379.1, 207 aa)
  L-threonine + hydrogencarbonate + ATP = L-threonylcarbamoyladenylate + diphosphate + H2O
- TsaD, tRNA A37 threonylcarbamoyltransferase TsaD (COG0533; EC 2.3.1.234): D9T12_RS02665 (WP_130536726.1, 341 aa)
  L-threonylcarbamoyladenylate + adenosine(37) in tRNA = N(6)-L-threonylcarbamoyladenosine(37) in tRNA + AMP + H(+)
- TsaE, tRNA A37 threonylcarbamoyladenosine biosynthesis protein TsaE (COG0802): D9T12_RS07485 (WP_130537588.1, 173 aa)
- TcdA, tRNA A37 threonylcarbamoyladenosine dehydratase (COG1179): D9T12_RS01975 (WP_130536601.1, 240 aa)
- TrmB, tRNA G46 N7-methylase TrmB (COG0220; EC 2.1.1.33): D9T12_RS02150 (WP_130536635.1, 256 aa)
  guanosine(46) in tRNA + S-adenosyl-L-methionine = N(7)-methylguanosine(46) in tRNA + S-adenosyl-L-homocysteine
- TrmD, tRNA G37 N-methylase TrmD (COG0336; EC 2.1.1.228): D9T12_RS03320 (WP_130536846.1, 240 aa)
  guanosine(37) in tRNA + S-adenosyl-L-methionine = N(1)-methylguanosine(37) in tRNA + S-adenosyl-L-homocysteine + H(+)
- MnmA, tRNA U34 2-thiouridine synthase MnmA/TrmU, contains the PP-loop ATPase domain (COG0482; EC 2.8.1.13): D9T12_RS04915 (WP_130537130.1, 391 aa)
  S-sulfanyl-L-cysteinyl-[protein] + uridine(34) in tRNA + AH2 + ATP = 2-thiouridine(34) in tRNA + L-cysteinyl-[protein] + A + AMP + diphosphate + H(+)
- MnmC, tRNA U34 5-methylaminomethyl-2-thiouridine-forming methyltransferase MnmC (COG4121; EC 2.1.1.61): D9T12_RS11215 (WP_130538252.1, 696 aa)
  5-aminomethyl-2-thiouridine(34) in tRNA + S-adenosyl-L-methionine = 5-methylaminomethyl-2-thiouridine(34) in tRNA + S-adenosyl-L-homocysteine + H(+)
- MnmE, tRNA U34 5-carboxymethylaminomethyl modifying GTPase MnmE/TrmE (COG0486): D9T12_RS12350 (WP_130538452.1, 453 aa)
- MnmG, tRNA U34 5-carboxymethylaminomethyl modifying enzyme MnmG/GidA (COG0445): D9T12_RS12260 (WP_130538440.1, 644 aa)
- PcnB, tRNA nucleotidyltransferase/poly(A) polymerase (COG0617; EC 2.7.7.72): D9T12_RS01315 (WP_130536481.1, 429 aa), D9T12_RS08900 (WP_130537847.1, 483 aa)
  a tRNA precursor + 2 CTP + ATP = a tRNA with a 3' CCA end + 3 diphosphate
- QueA, S-adenosylmethionine:tRNA-ribosyltransferase-isomerase (queuine synthetase) (COG0809; EC 2.4.99.17): D9T12_RS03115 (WP_130536806.1, 353 aa)
  7-aminomethyl-7-carbaguanosine(34) in tRNA + S-adenosyl-L-methionine = epoxyqueuosine(34) in tRNA + adenine + L-methionine + 2 H(+)
- QueC, 7-cyano-7-deazaguanine synthase (queuosine biosynthesis) (COG0603; EC 6.3.4.20): D9T12_RS07230 (WP_130537542.1, 233 aa)
  7-carboxy-7-carbaguanine + NH4(+) + 2 ATP = 7-cyano-7-carbaguanine + 2 AMP + 2 diphosphate + 2 H(+)
- QueD, 6-pyruvoyl-tetrahydropterin synthase (COG0720; EC 4.1.2.50): D9T12_RS07305 (WP_130537557.1, 127 aa)
  7,8-dihydroneopterin 3'-triphosphate + H2O = 6-carboxy-5,6,7,8-tetrahydropterin + triphosphate + acetaldehyde + 2 H(+)
- QueE, 7-carboxy-7-deazaguanine synthase NrdG/QueE (COG0602; EC:4.3.99.3): D9T12_RS04550 (WP_130537065.1, 213 aa)
  6-carboxy-5,6,7,8-tetrahydropterin + H(+) = 7-carboxy-7-carbaguanine + NH4(+)
- QueFC, NADPH-dependent 7-cyano-7-deazaguanine reductase QueF, C-terminal domain (COG0780; EC 1.7.1.13): D9T12_RS12295 (WP_130538446.1, 277 aa)
  7-aminomethyl-7-carbaguanine + 2 NADP(+) = 7-cyano-7-carbaguanine + 2 NADPH + 3 H(+)
- QueG, Epoxyqueuosine reductase QueG (queuosine biosynthesis) (COG1600; EC 1.17.99.6): D9T12_RS07490 (WP_130537589.1, 405 aa)
  epoxyqueuosine(34) in tRNA + AH2 = queuosine(34) in tRNA + A + H2O
- SpoU, tRNA G18 (ribose-2'-O)-methylase SpoU (COG0566; EC 2.1.1.34): D9T12_RS08825 (WP_130537833.1, 244 aa)
  guanosine(18) in tRNA + S-adenosyl-L-methionine = 2'-O-methylguanosine(18) in tRNA + S-adenosyl-L-homocysteine + H(+)
- TadA, tRNA(Arg) A34 adenosine deaminase TadA (COG0590; EC 3.5.4.33): D9T12_RS02305 (WP_206199120.1, 169 aa), D9T12_RS07390 (WP_130537572.1, 153 aa), D9T12_RS09345 (WP_276318997.1, 163 aa)
  adenosine(34) in tRNA + H2O + H(+) = inosine(34) in tRNA + NH4(+)
- RluF, tRNA(Tyr)-35 pseudouridylate synthase RluF (COG1187): D9T12_RS03515 (WP_130536882.1, 241 aa), D9T12_RS04920 (WP_130537131.1, 231 aa), D9T12_RS06320 (WP_130537377.1, 313 aa), D9T12_RS09880 (WP_130538015.1, 243 aa)
- Tgt, Queuine/archaeosine tRNA-ribosyltransferase (COG0343; EC 2.4.2.29): D9T12_RS03120 (WP_130536807.1, 371 aa)
  7-aminomethyl-7-carbaguanine + guanosine(34) in tRNA = 7-aminomethyl-7-carbaguanosine(34) in tRNA + guanine
- TilS, tRNA(Ile)-lysidine synthase TilS/MesJ or tRNA-C32 2-thiocytidine synthase TtcA (COG0037; EC 6.3.4.19;EC 2.8.1.-): D9T12_RS01090 (WP_130538473.1, 269 aa), D9T12_RS06495 (WP_130537410.1, 503 aa)
  cytidine(34) in tRNA(Ile2) + L-lysine + ATP = lysidine(34) in tRNA(Ile2) + AMP + diphosphate + H(+)
- TmcA, tRNA(Met) C34 N-acetyltransferase TmcA (COG1444; EC 2.3.1.193): D9T12_RS11225 (WP_130538254.1, 728 aa)
  cytidine(34) in elongator tRNA(Met) + acetyl-CoA + ATP + H2O = N(4)-acetylcytidine(34) in elongator tRNA(Met) + ADP + phosphate + CoA + H(+)
- Trm4, tRNA-C34 or C48 C5-methylase Trm4/Trm9 (COG0144; EC:2.1.1.229;EC 2.1.1.-): D9T12_RS01130 (WP_130536450.1, 443 aa)
  5-(carboxymethyl)uridine(34) in tRNA + S-adenosyl-L-methionine = 5-(2-methoxy-2-oxoethyl)uridine(34) in tRNA + S-adenosyl-L-homocysteine
- Trm7, tRNA-C32/G34 (ribose-2'-O)-methylase Trm7 (COG0293; EC 2.1.1.205): D9T12_RS04635 (WP_130537082.1, 205 aa)
  cytidine(32)/guanosine(34) in tRNA + 2 S-adenosyl-L-methionine = 2'-O-methylcytidine(32)/2'-O-methylguanosine(34) in tRNA + 2 S-adenosyl-L-homocysteine + 2 H(+)
- TrmA, tRNA/tmRNA/rRNA uracil-C5-methylase, TrmA/RlmC/RlmD family (COG2265; EC 2.1.1.35;EC 2.1.1.189;EC 2.1.1.190): D9T12_RS01045 (WP_130536435.1, 360 aa), D9T12_RS04545 (WP_130537064.1, 417 aa)
  uridine(54) in tRNA + S-adenosyl-L-methionine = 5-methyluridine(54) in tRNA + S-adenosyl-L-homocysteine + H(+); uridine(747) in 23S rRNA + S-adenosyl-L-methionine = 5-methyluridine(747) in 23S rRNA + S-adenosyl-L-homocysteine + H(+); uridine(1939) in 23S rRNA + S-adenosyl-L-methionine = 5-methyluridine(1939) in 23S rRNA + S-adenosyl-L-homocysteine + H(+)
- TrmJ, tRNA-C32,U32 (ribose-2'-O)-methylase TrmJ or a related methyltransferase (COG0565; EC 2.1.1.200): D9T12_RS03975 (WP_130536962.1, 258 aa)
  (1) cytidine(32) in tRNA + S-adenosyl-L-methionine = 2'-O-methylcytidine(32) in tRNA + S-adenosyl-L-homocysteine + H(+). (2) uridine(32) in tRNA + S-adenosyl-L-methionine = 2'-O-methyluridine(32) in tRNA + S-adenosyl-L-homocysteine + H(+)
- CmoM, tRNA-U34 5-carboxymethoxyuridine methylase CmoM (COG2227; EC:2.1.1.-): D9T12_RS00125 (WP_130536267.1, 462 aa), D9T12_RS00675 (WP_130536367.1, 263 aa), D9T12_RS01100 (WP_130536444.1, 198 aa), D9T12_RS05700 (WP_130537276.1, 288 aa), D9T12_RS06085 (WP_130537337.1, 238 aa), D9T12_RS12005 (WP_130538394.1, 724 aa)
- TapT, tRNA-U47 aminocarboxypropyltransferase TapT (COG1187; EC:2.5.1.25): D9T12_RS03515 (WP_130536882.1, 241 aa), D9T12_RS04920 (WP_130537131.1, 231 aa), D9T12_RS06320 (WP_130537377.1, 313 aa), D9T12_RS09880 (WP_130538015.1, 243 aa)
  a uridine in tRNA + S-adenosyl-L-methionine = a 3-[(3S)-3-amino-3-carboxypropyl]uridine in tRNA + S-methyl-5'-thioadenosine + H(+)
- TrmL, tRNA(Leu) C34 or U34 (ribose-2'-O)-methylase TrmL, contains SPOUT domain (COG0219; EC 2.1.1.207): D9T12_RS10985 (WP_130538210.1, 155 aa)
  (1) cytidine(34) in tRNA + S-adenosyl-L-methionine = 2'-O-methylcytidine(34) in tRNA + S-adenosyl-L-homocysteine + H(+). (2) 5-carboxymethylaminomethyluridine(34) in tRNA(Leu) + S-adenosyl-L-methionine = 5-carboxymethylaminomethyl-2'-O-methyluridine(34) in tRNA(Leu) + S-adenosyl-L-homocysteine + H(+)
- TrmN6, tRNA1(Val) A37 N6-methylase TrmN6 (COG4123; EC 2.1.1.223): D9T12_RS08630 (WP_130537798.1, 208 aa)
  adenosine(37) in tRNA1(Val) + S-adenosyl-L-methionine = N(6)-methyladenosine(37) in tRNA1(Val) + S-adenosyl-L-homocysteine + H(+)
- Trm14, tRNA-G6 N2-methylase Trm14 (COG0116; EC 2.1.1.256): D9T12_RS09845 (WP_240693174.1, 749 aa)
  guanosine(6) in tRNA + S-adenosyl-L-methionine = N(2)-methylguanosine(6) in tRNA + S-adenosyl-L-homocysteine + H(+)
- TruA, tRNA-U38,U39,U40 pseudouridine synthase TruA (COG0101; EC 5.4.99.12): D9T12_RS04585 (WP_130537072.1, 267 aa)
  uridine(38/39/40) in tRNA = pseudouridine(38/39/40) in tRNA
- TruB, tRNA-U55 pseudouridine synthase TruB (COG0130; EC 5.4.99.25): D9T12_RS05695 (WP_130537275.1, 313 aa)
  uridine(55) in tRNA = pseudouridine(55) in tRNA
- TruD, tRNA(Glu) U13 pseudouridine synthase TruD (COG0585; EC 5.4.99.27): D9T12_RS01225 (WP_206199115.1, 408 aa)
  uridine(13) in tRNA = pseudouridine(13) in tRNA
Not found in this genome: MiaE (COG4445), Bud32 (COG3642), Pcc1 (COG2892), Trm11 (COG1041), CCA1 (COG1746), Cgi121 (COG1617), Gcd14 (COG2519), Pus10 (COG1258), SEN2 (COG1676), SelU (COG2603), Tan1 (COG1818), Thg1 (COG4021), TiaS (COG1571), TmcAL (COG1323), Trl1 (COG5324), Trm5 (COG2520), TrmFO (COG1206), Dcm (COG0270), CmoB (COG0500), TrmK (COG2384), TrmO (COG1720), TrmR (COG4122), TrmY (COG1901), Trm1 (COG1867), Trm10 (COG2419), Tyw1 (COG0731), Tyw3 (COG1590),  (COG2117)
